A KEGG organism pathway
Organism: Marinivivus vitaminiproducens (Prokaryotes > Bacteria > Alphaproteobacteria > Marinivivus)
Projected from a reference pathway through KEGG orthologs, so not all of it need apply to this organism.
Only part of this genome's gene assignments is listed here.

Reactions:
Phylloquinone => Phylloquinol. Phylloquinone + NADH + H+ <=> Phylloquinol + NAD+ (R03816, EC 1.6.5.2). Catalysed by NAD(P)H dehydrogenase (quinone): wrbA (P4R82_00015).
Menaquinone => Menaquinol. Menaquinone + H+ + NADH <=> Menaquinol + NAD+ (R02964, EC 1.6.5.2). Catalysed by NAD(P)H dehydrogenase (quinone): wrbA.

Name of this pathway: Ubiquinone and other terpenoid-quinone biosynthesis - Marinivivus vitaminiproducens
KEGG pathway mvp00130
Class: Metabolism > Metabolism of cofactors and vitamins
